A KEGG organism pathway
Organism: Metamycoplasma alkalescens (Prokaryotes > Bacteria > Mycoplasmatota > Metamycoplasma)
Genes are placed on KEGG's reference pathway by orthology. The organism may not use every step.

Reactions:
* 2-Oxoglutaramate => 2-Oxoglutarate. 2-Oxoglutaramate + H2O <=> 2-Oxoglutarate + Ammonia (R00269, EC 3.5.1.3). Catalysed by omega-amidase: NCTC10135_00099.
* 2-Oxosuccinamate => Oxaloacetate. 2-Oxosuccinamate + H2O <=> Oxaloacetate + Ammonia (R00348, EC 3.5.1.3). Catalysed by omega-amidase: NCTC10135_00099.

The pathway described above: Alanine, aspartate and glutamate metabolism - Metamycoplasma alkalescens
KEGG pathway mala00250
Class: Metabolism > Amino acid metabolism
